Malonyl-CoA biosynthesis in Cellulophaga algicola DSM 14237

Class: Lipid metabolism. Proteins placed by automatic annotation (unreviewed entries).

Sub-pathway: malonyl-CoA from acetyl-CoA
Step 1 of 1: biotin carboxylase (EC 6.3.4.14). Genes: Celal_1338 (E6X8Q7)
  N(6)-biotinyl-L-lysyl-[protein] + hydrogencarbonate + ATP = N(6)-carboxybiotinyl-L-lysyl-[protein] + ADP + phosphate + H(+) [RHEA:13501]
Step 1 of 1: acetyl-CoA carboxytransferase (EC 2.1.3.15). Genes: accD (Celal_2243, E6X5Z4), accA (Celal_2544, E6X9R1)
  N(6)-carboxybiotinyl-L-lysyl-[protein] + acetyl-CoA = N(6)-biotinyl-L-lysyl-[protein] + malonyl-CoA [RHEA:54728]
